EMBL GEMs Roseovarius atlanticus R12B: Other Amino Acid Metabolism
Organism: Roseovarius atlanticus R12B
3 reactions and 5 genes.
The model file names no subsystems; reactions are grouped by the subsystem or pathway that their identifiers have in BiGG, VMH, KEGG or MetaCyc, so a group may be only a fragment of its pathway.

1. Choline dehydrogenase, EC 1.1.1.1
   Choline + NAD+ => Betaine aldehyde + H+ + NADH  (cytosol)
   Genes: WP_057793486.1 or WP_057794846.1

2. D amino acid oxidase, EC 1.4.3.3
   D-Alanine + H2O + O2 => Hydrogen peroxide + Ammonium + Pyruvate  (cytosol)
   Genes: WP_057793147.1

3. G glutamyltransferase, EC 2.3.2.2
   L-Alanine + Reduced glutathione => Cys-Gly + 5 L Glutamyl L alanine  (cytosol)
   Genes: WP_057792500.1 and WP_082631124.1